Pathway: IgSF CAM signaling - Gasterosteus aculeatus (three-spined stickleback) (part 1 of 2)
KEGG pathway gat04517
Organism: Gasterosteus aculeatus (three-spined stickleback) (Eukaryotes > Animals > Fishes > other Teleostei)
Genes are placed on KEGG's reference pathway by orthology. The organism may not use every step.

[Interactions and regulation (reference wiring, genes placed by orthology)]
- nrcama/120808967 [NRCAM] binds nrcama/120808967 [NRCAM].
- nrcama/120808967 [NRCAM] activates the complex of nrp2a/120833734 [NRP2] + plxna3, ank2b group (ank2b, ank3a, 120825589 [ANK2], 120819509 [ANK3]), ezrb/ezra and kcnq3.
- ank2b group binds sptbn1 group (sptbn1, sptbn4a, sptan1, 120815123 [SPTBN1_4_5], 120815124 [SPTBN1_4_5], 120824573 [SPTBN1_4_5], 120828384 [SPTBN1_4_5], 120821323 [SPTBN2]).
- ezrb/ezra binds actb2 group (actb2, actb1, 120813129 [ACTB_G1], 120814803 [ACTB_G1], 120814804 [ACTB_G1]).
- f11r.1 binds f11r.1.
- f11r.1 activates afdna/120833024 [AF6], rapgef6/rapgef2b, the complex of 120811645 [PARD3] + pard6gb/pard6b/120809536 [PARD6] + prkci and tjp1b group (tjp1b, tjp1a, tjp2a, 120812329 [TJP1]).
- rapgef6/rapgef2b activates 120835153 [RAP1A].
- afdna/120833024 [AF6] activates 120835153 [RAP1A].
- nfascb/nfasca binds nrcama/120808967 [NRCAM].
- cntn1a/cntn1b/cntn2 binds nrcama/120808967 [NRCAM].
- gldn binds nrcama/120808967 [NRCAM].
- ntn2 group (ntn2, ntn5, ntn1a, ntn1b) binds dcc.
- dcc activates ptk2aa/120810078 [PTK2], nck1b, pak1 and plcg1/plcg2.
- ptk2aa/120810078 [PTK2] activates fynb group (fynb, fyna, src, 120835124 [SRC]).
- fynb group activates rhoab group (rhoab, rhoca, 120828808 [RHOA], 120829067 [RHOA], 120829263 [RHOA]).
- plcg1/plcg2 activates D-myo-Inositol 1,4,5-trisphosphate.
- pak1 activates cdc42l group (cdc42l, 120827008 [CDC42], 120829888 [CDC42], 120835519 [CDC42]) and rac1a/120827954 [RAC1].
- nck1b activates cdc42l group and rac1a/120827954 [RAC1].
- ntn2 group binds the complex of unc5a group (unc5a, unc5b, unc5db, unc5c, 120830846 [UNC5], 120831972 [UNC5]) + dcc.
- The complex of unc5a group + dcc activates ptpn11b/ptpn11a.
- src/120835124 [SRC] activates the complex of unc5a group + dcc by phosphorylation.
- ptk2aa/120810078 [PTK2] activates the complex of unc5a group + dcc by phosphorylation.
- itga5 group (itga5, 120835484 [ITGA5], 120818890 [ITGB3], 120828437 [ITGB3]) binds f11r.1.
- zmp:0000001082/itgb2 binds f11r.1.
- jam2a group (jam2a, jam2b, jam3b, jam3a) binds jam2a/jam2b.
- jam2a/jam2b activates the complex of 120811645 [PARD3] + pard6gb/pard6b/120809536 [PARD6] + prkci and tjp1b group.
- itga4/itgb1a/120816084 [ITGB1] binds jam2a/jam2b.
- jam2a group binds jam3b/jam3a.
- jam3b/jam3a activates the complex of 120811645 [PARD3] + pard6gb/pard6b/120809536 [PARD6] + prkci and tjp1b group.
- cxadr/vsig8b binds jam3b/jam3a.
- itgb2 group (itgb2, 120819062 [ITGAM], 120819063 [ITGAM], 120819064 [ITGAM], 120819065 [ITGAM]) binds jam3b/jam3a.
- l1cama binds l1cama.
- l1cama activates kdr, fgfr1a/fgfr1b, the complex of nrp1a/120816082 [NRP1] + plxna3, ank2b group, ezrb/ezra and map2/120827560 [MAP2].
- map2/120827560 [MAP2] binds tubb5 group (tubb5, tubb6, tubb4bl, tubb1, 120810235 [TUBA], 120817189 [TUBA], 120820594 [TUBA], 120820595 [TUBA], 120820596 [TUBA], 120828728 [TUBA], 120829721 [TUBA], 120829932 [TUBA], 120829933 [TUBA], 120829934 [TUBA], 120829935 [TUBA], 120830451 [TUBA], 120833853 [TUBA], 120834101 [TUBA], 120834211 [TUBA], 120816292 [TUBB], 120824683 [TUBB], 120830702 [TUBB], 120833081 [TUBB]).
- cntn1a/cntn1b/cntn2 binds l1cama.
- gldn binds nfascb/nfasca.
- nfascb/nfasca activates ank2b group, ezrb/ezra and scn8aa/scn8ab.
- slit1a/slit2 binds robo1 group (robo1, robo2, 120822484 [ROBO1], 120822509 [ROBO2], 120831123 [ROBO2]).
- robo1 group activates 120808733 [SRGAP]/120834947 [SRGAP] and abl1.
- robo1 group inhibits akt2 group (akt2, akt3a, akt3b, akt1, 120821432 [AKT]).
- 120808733 [SRGAP]/120834947 [SRGAP] inhibits cdc42l group and rhoab group.
- akt2 group inhibits gsk3ba by phosphorylation.
- robo3 activates robo1 group.
- itgb2 binds jam3b/jam3a.
- itga5 group binds jam3b/jam3a.
- igsf5a/igsf5b binds igsf5a/igsf5b.
- igsf5a/igsf5b activates magi1b/120828932 [AIP3].
- jam3b/jam3a binds cxadr/vsig8b.
- cxadr/vsig8b activates tjp1b/tjp1a/120812329 [TJP1], 120821621 [MPDZ]/si:dkey-92j12.5, magi1b/120828932 [AIP3] and rapgef6.
- magi1b/120828932 [AIP3] activates 120835153 [RAP1A].
- rapgef6 activates 120835153 [RAP1A].
- cxadr/vsig8b binds cxadr/vsig8b.
- nrcama/120808967 [NRCAM] binds nfascb/nfasca.
- The complex of cntnap1 + cntn1a/cntn1b binds nfascb/nfasca.
- slit2 binds robo2/120822509 [ROBO2]/120831123 [ROBO2].
- robo2/120822509 [ROBO2]/120831123 [ROBO2] inhibits nck1b.
- robo2/120822509 [ROBO2]/120831123 [ROBO2] activates 120808733 [SRGAP]/120834947 [SRGAP].
- 120808733 [SRGAP]/120834947 [SRGAP] inhibits the complex of myh11a group (myh11a, 120825054 [MYH9s], 120825055 [MYH9s], 120827213 [MYH9s], 120827814 [MYH9s], 120828032 [MYH9s]) + myl12.1 group (myl12.1, myl12.2, myl9b, myl6, zgc:153867).
- nck1b activates the complex of wasla/waslb/si:dkey-197j19.6 + pak4 group (pak4, pak1, pak2b, pak5, 120814746 [PAK6], 120832529 [PAK6], 120832922 [PAK2], 120822004 [PAK3]).
- The complex of wasla/waslb/si:dkey-197j19.6 + pak4 group activates actb2 group.
- nphs1 activates nck1b.
- esama/esamb binds esama/esamb.
- esama/esamb activates magi1b/120828932 [AIP3].
- clmpb binds clmpb.
- clmpb activates tjp1b/tjp1a/120812329 [TJP1].
- cntn1a/cntn1b binds cntn1a/cntn1b.
- cntn1a/cntn1b activates epb41l2 group (epb41l2, epb41l3b, 120814196 [EPB41L1_2_3], si:dkey-178k16.1, 120834822 [EPB41L1_2_3]) and fynb/fyna.
- epb41l2 group binds sptan1/120821323 [SPTBN2].
- nfascb/nfasca binds cntn1a/cntn1b.
- l1cama binds cntn1a/cntn1b.
- nrcama/120808967 [NRCAM] binds cntn1a/cntn1b.
- ptprz1a/ptprz1b binds cntn1a/cntn1b.
- cntn2 binds cntn2.
- cntn2 activates epb41l2 group, kcna1a group (kcna1a, kcna2b, kcna4, 120812591 [KCNA1], 120835531 [KCNA2], 120808719 [KCNA6], 120813384 [KCNA6]) and lyn.
- cntnap1 activates cntn1a/cntn1b.
- slit2 binds the complex of robo1/120822484 [ROBO1] + robo4.
- The complex of robo1/120822484 [ROBO1] + robo4 activates unc5a group, cdc42l group, 120830389 [PXN]/120834912 [PXN] and git1.
- unc5a group inhibits kdr.
- git1 inhibits arf6a/arf6b.
- arf6a/arf6b activates rac1a/120827954 [RAC1].
- 120830389 [PXN]/120834912 [PXN] inhibits arf6a/arf6b.
- cdc42l group activates baiap2b/baiap2a/zgc:158689.
- baiap2b/baiap2a/zgc:158689 indirectly activates actb2 group.
- slit3 binds the complex of robo1/120822484 [ROBO1] + robo4.
- ptprdb group (ptprdb, ptprfa, ptprsa, 120822740 [PTPRD], 120815626 [PTPRF], 120815358 [PTPRS]) binds ptprdb group.
- ptprdb group activates ppfia1 group (ppfia1, ppfia2, ppfia3, ppfia4, 120819415 [PPFIA]), the complex of caskin1 group (caskin1, 120819288 [CASKIN], si:dkeyp-9d4.3, 120827395 [CASKIN]) + caska/120825083 [CASK]/120826796 [CASK] and triob/120826246 [TRIO].
- ppfia1 group activates rims1b/120820597 [RIMS1], git1 and 120814170 [GRIP]/120835765 [GRIP].
- triob/120826246 [TRIO] activates rhoab group and rac1a/120827954 [RAC1].
- lrfn5b/lrfn5a binds ptprdb group.
- lrrc4bb/lrrc4ba binds ptprdb group.
- lrrc4ca/lrrc4cb/120812474 [LRRC4C] binds ptprfa/120815626 [PTPRF].
- ncam3 group (ncam3, ncam1b, ncam1a, 120818076 [NCAM]) binds cntn2.
- l1cama binds cntn2.
- nrcama/120808967 [NRCAM] binds cntn2.
- appa/120834357 [APP] binds cntn2.
- ptprz1a/ptprz1b binds cntn2.
- cntnap2a/cntnap2b activates cntn2.
- nphs1 binds nphs1 and kirrel3l group (kirrel3l, kirrel3b, kirrel1a, 120814819 [KIRREL], 120816359 [KIRREL]).
- kirrel3l group activates 120808042 [CD2AP], tjp1b/tjp1a/120812329 [TJP1], nck1b/nck2a, the complex of 120811645 [PARD3] + pard6gb/pard6b/120809536 [PARD6] + prkci and caska/120825083 [CASK]/120826796 [CASK].
- nck1b/nck2a indirectly activates wasla/waslb/si:dkey-197j19.6.
- wasla/waslb/si:dkey-197j19.6 indirectly activates arpc5b group (arpc5b, arpc4, arpc3, arpc1a, actr2a, arpc2, 120834797 [ARPC4], 120825024 [ARPC1A_B], zgc:86896, 120825440 [ACTR3], 120833979 [ACTR3], 120814779 [ACTR2], zgc:101810).
- arpc5b group activates actb2 group.
- tjp1b/tjp1a/120812329 [TJP1] indirectly activates magi1b/magi2a/120828932 [AIP3].
- magi1b/magi2a/120828932 [AIP3] activates actb2 group.
- 120808042 [CD2AP] indirectly activates nphs2.
- nphs2 activates trpc6b/trpc6a and actb2 group.
- nphs1 activates 120808042 [CD2AP], tjp1b/tjp1a/120812329 [TJP1], nck1b/nck2a and the complex of 120811645 [PARD3] + pard6gb/pard6b/120809536 [PARD6] + prkci.
- kirrel3l group binds nphs1 and kirrel3l group.
- 120809241 [NTRK3]/120835421 [NTRK3] binds ptprsa/120815358 [PTPRS].
- slitrk4 group (slitrk4, slitrk5b, slitrk6, slitrk2, 120822259 [SLITRK1], 120821680 [SLITRK5]) binds ptprsa/120815358 [PTPRS].
- il1rapl2/il1rapl1a/120819969 [IL1RAPL] binds ptprdb/120822740 [PTPRD].
- ptprdb/120822740 [PTPRD] activates mtss1lb/mtss1/120810081 [MTSS1].
- 120823055 [IL1RAP] binds ptprdb/120822740 [PTPRD].
- nlgn1 group (nlgn1, nlgn2a, nlgn2b, nlgn3a, nlgn3b, nlgn4, 120834018 [NLGN]) binds ptprdb/120822740 [PTPRD].
- mpz binds mpz.
- mpz activates pmp22b/120828234 [PMP22] and mbpa/120810965 [MBP]/120810966 [MBP].
- rhoca group (rhoab, rhoca, rac1a, 120828808 [RHOA], 120829067 [RHOA], 120829263 [RHOA], 120827954 [RAC1]) indirectly activates ptk2aa/120810078 [PTK2], 120830389 [PXN]/120834912 [PXN] and mylk4b group (mylk4b, mylk5, mylkb, 120816425 [MYLK], 120818925 [MYLK]).
- rhoca group activates msna group (msna, ezrb, ezra, 120818470 [MSN], 120831874 [RDX]) and actn1/120816049 [ACTN1_4].
- actn1/120816049 [ACTN1_4] binds actb2 group.
- msna group binds actb2 group.
- prkcaa group (prkcaa, prkcab, prkcg, 120825887 [PRKCB], 120828414 [PRKCB]) indirectly activates mapk11 group (mapk11, mapk12b, mapk14a, mapk13, mapk14b, 120809364 [P38], 120812710 [P38], zgc:171775), mapk9 group (mapk9, mapk8b, mapk8a, mapk10) and mapk3/mapk1.
- slitrk3a group (slitrk3a, slitrk2, 120822259 [SLITRK1], 120832785 [SLITRK3]) binds ptprdb/120822740 [PTPRD].
- nectin3a group (nectin3a, nectin3b, nectin1b, nectin1a, nectin4b, nectin4a, si:ch211-214p13.3, 120834313 [NECTIN1], 120834315 [NECTIN1], 120834316 [NECTIN1]) binds nectin1b group (nectin1b, nectin1a, si:ch211-214p13.3, 120834313 [NECTIN1], 120834315 [NECTIN1], 120834316 [NECTIN1]).
- nectin1b group activates afdna/120833024 [AF6].
- afdna/120833024 [AF6] activates lmo7b/120833537 [LMO7], ssx2ipa/120823957 [SSX2IP]/si:ch211-286b5.4, actn1/120816049 [ACTN1_4], 120820228 [SORBS1], 120818901 [VCL]/120820622 [VCL] and cdc42l group.
- ssx2ipa/120823957 [SSX2IP]/si:ch211-286b5.4 activates actb2 group.
- lmo7b/120833537 [LMO7] activates actb2 group.
- actn1/120816049 [ACTN1_4] activates actb2 group.
- cdc42l group indirectly activates iqgap1.
- 120835153 [RAP1A] indirectly activates iqgap1.
- 120820228 [SORBS1] activates actb2 group.
- 120818901 [VCL]/120820622 [VCL] activates actb2 group.
- nectin3b group (nectin3a, nectin3b, pvrl2l, si:ch73-22o12.1) binds pvrl2l/si:ch73-22o12.1.
- pvrl2l/si:ch73-22o12.1 activates afdna/120833024 [AF6].
- GD1b/D-Galactosyl-N-acetyl-D-galactosaminyl-(N-acetylneuraminyl)-D-galactosyl-D-glucosylceramide/N-Acetylneuraminyl-D-galactosyl-N-acetyl-D-galactosaminyl-(N-acetylneuraminyl)-D-galactosyl-D-glucosylceramide binds mag group (mag, 120810612 [MAG], 120810613 [MAG], 120810615 [MAG], 120811125 [MAG], 120811126 [MAG], 120812997 [MAG], 120812999 [MAG]).
- mag group activates tubb5 group and dynll2a/dynll1/120821380 [DYNLL].
- cd226 binds pvrl2l/si:ch73-22o12.1.
- nectin1a group (nectin3a, nectin3b, nectin1b, nectin1a, pvrl2l, nectin4b, nectin4a, si:ch211-214p13.3, 120834313 [NECTIN1], 120834315 [NECTIN1], 120834316 [NECTIN1], si:ch73-22o12.1) binds nectin3a/nectin3b.
- nectin3a/nectin3b activates afdna/120833024 [AF6].
- nectin4b group (nectin1b, nectin1a, nectin4b, nectin4a, si:ch211-214p13.3, 120834313 [NECTIN1], 120834315 [NECTIN1], 120834316 [NECTIN1]) binds nectin4b/nectin4a.
- nectin4b/nectin4a activates afdna/120833024 [AF6].
- cadm1a group (cadm1a, cadm1b, cadm2a, nectin3a, nectin3b, 120815960 [CADM2]) binds cadm1a/cadm1b.
- cadm1a/cadm1b activates caska/120825083 [CASK]/120826796 [CASK], mpp7a group (mpp7a, mpp3a, pals2a, pals2b, 120815775 [MPP3], 120819088 [MPP3]) and epb41l2 group.
- mpp7a group indirectly activates actb2 group.
- caska/120825083 [CASK]/120826796 [CASK] indirectly activates actb2 group.
- epb41l2 group indirectly activates actb2 group.
- si:cabz01074946.1 binds si:cabz01074946.1.
- si:cabz01074946.1 activates sh2d1ab/120816327 [SH2D1A], si:ch73-264p11.1, ptpn6/ptpn11b/ptpn11a, inpp5d and 120809837 [CSK]/120832989 [CSK].
- sh2d1ab/120816327 [SH2D1A] activates fynb/fyna/lck.
- fynb/fyna/lck activates prkcq and inpp5d by phosphorylation.
- inpp5d indirectly activates dok1b/dok1a/dok2.
- dok1b/dok1a/dok2 indirectly activates 120830758 [RASA1].
- si:ch73-264p11.1 activates fynb/fyna.
- fynb/fyna activates plcg1/plcg2 by phosphorylation.
- plcg1/plcg2 indirectly activates Calcium cation.
- plcg1/plcg2 indirectly activates mapk3/mapk1.
- 120822867 [CRTAM] binds cadm1a/cadm1b.
- pvrl2l/si:ch73-22o12.1 binds cd226.
- cd226 activates the complex of zmp:0000001082/itgb2 + fynb/fyna and grb2b.
- grb2b activates lcp2a.
- grb2b indirectly activates pik3r2 group (pik3r2, pik3r3b, pik3r1, pik3cb, pik3cd, 120816124 [PIK3R1_2_3], 120823475 [PIK3R1_2_3], 120830750 [PIK3R1_2_3], 120815991 [PIK3CA_B_D], zgc:158659, 120823571 [PIK3CA_B_D]).
- pik3r2 group indirectly activates akt2 group.
- akt2 group inhibits foxo1a/120822710 [FOXO1] by phosphorylation.
- grb2b activates inpp5d.
- inpp5d indirectly inhibits map2k1/map2k2b/map2k2a, pik3r2 group and traf6.
- 120827318 [CD86] binds 120821291 [CD28].
- 120821291 [CD28] activates pik3r2 group and grb2b.
- pik3r2 group indirectly activates pdpk1b.
- pdpk1b indirectly activates akt2 group.

[Genes]
- 120816425: myosin light chain kinase 2, skeletal/cardiac muscle-like isoform X1 [K00907; EC 2.7.11.18]
- 120818925: myosin light chain kinase, smooth muscle-like [K00907; EC 2.7.11.18]
- mylk4b (120824084): myosin light chain kinase 2, skeletal/cardiac muscle isoform X1 [K00907; EC 2.7.11.18]
- mylk5 (120827945): myosin light chain kinase, smooth muscle isoform X1 [K00907; EC 2.7.11.18]
- mylkb (120833692): myosin light chain kinase, smooth muscle [K00907; EC 2.7.11.18]
- 120815991: phosphatidylinositol 4,5-bisphosphate 3-kinase catalytic subunit alpha isoform [K00922; EC 2.7.1.153]
- pik3cb (120820925): LOW QUALITY PROTEIN: phosphatidylinositol 4,5-bisphosphate 3-kinase catalytic subunit beta isoform [K00922; EC 2.7.1.153]
- zgc:158659 (120822125): phosphatidylinositol 4,5-bisphosphate 3-kinase catalytic subunit alpha isoform isoform X1 [K00922; EC 2.7.1.153]
- 120823571: phosphatidylinositol 4,5-bisphosphate 3-kinase catalytic subunit alpha isoform-like [K00922; EC 2.7.1.153]
- pik3cd (120829803): phosphatidylinositol 4,5-bisphosphate 3-kinase catalytic subunit delta isoform isoform X1 [K00922; EC 2.7.1.153]
- plcg1 (120823912): 1-phosphatidylinositol 4,5-bisphosphate phosphodiesterase gamma-1 [K01116; EC 3.1.4.11]
- pik3r2 (120815842): phosphatidylinositol 3-kinase regulatory subunit beta [K02649]
- 120816124: phosphatidylinositol 3-kinase regulatory subunit gamma-like [K02649]
- 120823475: phosphatidylinositol 3-kinase regulatory subunit gamma-like isoform X1 [K02649]
- pik3r3b (120823622): phosphoinositide-3-kinase, regulatory subunit 3b (gamma) isoform X1 [K02649]
- 120830750: LOW QUALITY PROTEIN: phosphatidylinositol 3-kinase regulatory subunit alpha-like [K02649]
- pik3r1 (120831616): phosphatidylinositol 3-kinase regulatory subunit alpha [K02649]
- prkcaa (120825380): LOW QUALITY PROTEIN: protein kinase C, alpha, a [K02677; EC 2.7.11.13]
- prkcab (120828293): protein kinase C alpha type isoform X1 [K02677; EC 2.7.11.13]
- gsk3ba (120833868): glycogen synthase kinase-3 beta isoform X1 [K03083; EC 2.7.11.26]
- inpp5d (120823551): phosphatidylinositol 3,4,5-trisphosphate 5-phosphatase 1 [K03084; EC 3.1.3.86]
- traf6 (100174890): TNF receptor-associated factor 6 [K03175; EC 2.3.2.27]
- 120822684: fibrinogen alpha chain-like isoform X1 [K03903]
- fgb (120822685): fibrinogen beta chain [K03904]
- fgg (120825186): fibrinogen gamma chain [K03905]
- 120811645: LOW QUALITY PROTEIN: partitioning defective 3 homolog [K04237]
- 120830758: Ras GTPase-activating protein 1 [K04352]
- 120835153: ras-related protein Rap-1A-like [K04353]
- fgfr1a (120830735): fibroblast growth factor receptor 1-A isoform X1 [K04362; EC 2.7.10.1]
- fgfr1b (120831703): fibroblast growth factor receptor 1b isoform X1 [K04362; EC 2.7.10.1]
- grb2b (120827679): growth factor receptor-bound protein 2b [K04364]
- map2k1 (120808861): dual specificity mitogen-activated protein kinase kinase 1 [K04368; EC 2.7.12.2]
- map2k2b (120816299): dual specificity mitogen-activated protein kinase kinase 2b [K04369; EC 2.7.12.2]
- map2k2a (120823910): dual specificity mitogen-activated protein kinase kinase 2a [K04369; EC 2.7.12.2]
- mapk3 (120827198): mitogen-activated protein kinase 3 [K04371; EC 2.7.11.24]
- mapk1 (120831071): mitogen-activated protein kinase 1 [K04371; EC 2.7.11.24]
- rac1a (120818921): ras-related C3 botulinum toxin substrate 1 [K04392]
- 120827954: ras-related C3 botulinum toxin substrate 1-like [K04392]
- cdc42l (120810875): cell division cycle 42, like [K04393]
- 120827008: cell division control protein 42 homolog isoform X1 [K04393]
- 120829888: cell division control protein 42 homolog isoform X1 [K04393]
- 120835519: cell division control protein 42 homolog [K04393]
- pak1 (120824101): serine/threonine-protein kinase PAK 1 [K04409; EC 2.7.11.1]
- pak2b (120814884): serine/threonine-protein kinase PAK 2b [K04410; EC 2.7.11.1]
- 120832922: serine/threonine-protein kinase PAK 2-like [K04410; EC 2.7.11.1]
- mapk9 (120817444): mitogen-activated protein kinase 9 [K04440; EC 2.7.11.24]
- mapk8b (120819217): LOW QUALITY PROTEIN: mitogen-activated protein kinase 8 [K04440; EC 2.7.11.24]
- mapk8a (120820300): mitogen-activated protein kinase 8 isoform X1 [K04440; EC 2.7.11.24]
- mapk10 (120831463): mitogen-activated protein kinase 10 isoform X1 [K04440; EC 2.7.11.24]
- 120809364: mitogen-activated protein kinase 12-like [K04441; EC 2.7.11.24]
- 120812710: mitogen-activated protein kinase 12-like [K04441; EC 2.7.11.24]
- mapk11 (120817131): mitogen-activated protein kinase 11 [K04441; EC 2.7.11.24]
- mapk12b (120817132): mitogen-activated protein kinase 12b [K04441; EC 2.7.11.24]
- mapk14a (120828911): mitogen-activated protein kinase 14A isoform X1 [K04441; EC 2.7.11.24]
- zgc:171775 (120829044): STKc_p38 domain-containing protein [K04441; EC 2.7.11.24]
- mapk13 (120829497): mitogen-activated protein kinase 13 isoform X1 [K04441; EC 2.7.11.24]
- mapk14b (120835277): mitogen-activated protein kinase 14B isoform X1 [K04441; EC 2.7.11.24]
- akt2 (120816700): RAC-beta serine/threonine-protein kinase [K04456; EC 2.7.11.1]
- akt3a (120820483): RAC-gamma serine/threonine-protein kinase [K04456; EC 2.7.11.1]
- 120821432: RAC-beta serine/threonine-protein kinase-like [K04456; EC 2.7.11.1]
- akt3b (120825835): RAC-gamma serine/threonine-protein kinase [K04456; EC 2.7.11.1]
- akt1 (120832554): RAC-alpha serine/threonine-protein kinase [K04456; EC 2.7.11.1]
- 120828808: rho-related GTP-binding protein RhoA-C [K04513]
- 120829067: rho-related GTP-binding protein RhoA-C-like [K04513]
- 120829263: rho-related GTP-binding protein RhoA-D [K04513]
- rhoab (120829343): rho-related GTP-binding protein RhoA-B [K04513]
- rhoca (120835726): ras homolog family member Ca isoform X1 [K04513]
- appa (120824652): amyloid beta (A4) precursor protein a isoform X1 [K04520]
- 120834357: amyloid-beta A4 protein-like isoform X1 [K04520]
- 120823055: interleukin 1 receptor accessory protein [K04723]
- scn8aa (120829076): voltage-gated sodium channel type VIII alpha [K04840]
- scn8ab (120834671): voltage-gated sodium channel type VIII alpha [K04840]
- kcna1a (120809544): potassium voltage-gated channel Shaker-related subfamily A member 1 [K04874]
- 120812591: potassium voltage-gated channel Shaker-related subfamily A member 1 [K04874]
- kcna2b (120829655): potassium voltage-gated channel Shaker-related subfamily A member 2 [K04875]
- 120835531: potassium voltage-gated channel Shaker-related subfamily A member 2 [K04875]
- kcna4 (120810491): potassium voltage-gated channel Shaker-related subfamily A member 4 [K04877]
- 120808719: shaker-related potassium channel tsha2-like [K04879]
- 120813384: shaker-related potassium channel tsha2-like [K04879]
- kcnq3 (120815822): potassium voltage-gated channel KQT-like subfamily member 3 [K04928]
- trpc6b (120818552): transient receptor potential cation channel subfamily C member 6 [K04969]
- trpc6a (120822352): transient receptor potential cation channel subfamily C member 6 [K04969]
- kdr (120824144): vascular endothelial growth factor receptor 2 isoform X1 [K05098; EC 2.7.10.1]
- 120809241: NT-3 growth factor receptor-like isoform X1 [K05101; EC 2.7.10.1]
- 120835421: NT-3 growth factor receptor-like isoform X1 [K05101; EC 2.7.10.1]
- il1rapl2 (120817463): interleukin 1 receptor accessory protein-like [K05170]
- 120819969: interleukin 1 receptor accessory protein-like [K05170]
- il1rapl1a (120833939): interleukin 1 receptor accessory protein-like [K05170]
- 120827318: uncharacterized protein LOC120827318 isoform X1 [K05413]
- zgc:158689 (120811040): BAI1-associated protein 2 [K05627]
- baiap2b (120819643): BAI1-associated protein 2 [K05627]
